L-tyrosine biosynthesis in Trichoderma simmonsii

Class: Amino-acid biosynthesis. Proteins placed by automatic annotation (unreviewed entries).

Sub-pathway: (4-hydroxyphenyl)pyruvate from prephenate (NADP(+) route)
Step 1 of 1: prephenate dehydrogenase (NADP(+)) (EC 1.3.1.13). Genes: H0G86_009947 (A0A8G0LIJ3)
  prephenate + NADP(+) = 3-(4-hydroxyphenyl)pyruvate + CO2 + NADPH [RHEA:21640]
